Regulon: Scf00190.g11982 targets
Species: Utricularia gibba
Database: PlantRegMap
Method: promoter motif matches that lie in conserved elements or pass the FunTFBS conservation filter

Targets with a functional binding site (FunTFBS) (343):
Scf00097.g8330 Scf00104.g8681 Scf00018.g2609 Scf00143.g10372 Scf00026.g3355 Scf00211.g12701 Scf00136.g10124 Scf00174.g11526 Scf00464.g18103 Scf00361.g16270 Scf00848.g22229 Scf00009.g1585 Scf00039.g4578 Scf00285.g14658 Scf00941.g22845 Scf00248.g13735 Scf00714.g21065 Scf00891.g22530 Scf00169.g11362 Scf00127.g9752 Scf00606.g20019 Scf00951.g22911 Scf00948.g22890 Scf00253.g13853 Scf00061.g6267
Scf00008.g1435 Scf00018.g2547 Scf00001.g209 Scf00963.g22997 Scf00104.g8653 Scf00350.g16038 Scf00044.g5043 Scf00169.g11371 Scf00157.g10904 Scf00161.g11079 Scf00518.g18943 Scf00516.g18912 Scf00115.g9202 Scf00025.g3336 Scf00207.g12570 Scf00517.g18928 Scf00027.g3461 Scf00018.g2622 Scf00043.g4889 Scf00025.g3253 Scf00521.g18981 Scf00042.g4820 Scf00348.g15988 Scf00254.g13880 Scf00216.g12871
Scf00034.g4130 Scf00017.g2429 Scf00279.g14499 Scf00151.g10710 Scf00381.g16650 Scf00203.g12442 Scf00277.g14468 Scf00037.g4373 Scf00078.g7218 Scf00001.g99 Scf00110.g8970 Scf00006.g1165 Scf00001.g147 Scf00025.g3328 Scf00291.g14792 Scf01035.g23390 Scf00002.g476 Scf00150.g10658 Scf00348.g15983 Scf00005.g986 Scf00112.g9048 Scf00159.g10973 Scf00435.g17628 Scf00111.g8984 Scf00979.g23088
Scf00080.g7372 Scf00160.g11043 Scf01198.g24132 Scf00416.g17293 Scf00093.g8072 Scf00197.g12225 Scf00412.g17229 Scf00013.g2033 Scf00220.g12988 Scf00001.g89 Scf00518.g18944 Scf00153.g10756 Scf00031.g3930 Scf00110.g8942 Scf00142.g10364 Scf00053.g5696 Scf00002.g417 Scf00001.g128 Scf00485.g18446 Scf00017.g2514 Scf00118.g9381 Scf01134.g23868 Scf00506.g18760 Scf00252.g13841 Scf00568.g19559
Scf00807.g21930 Scf00007.g1289 Scf00581.g19735 Scf00073.g6961 Scf00053.g5699 Scf00783.g21720 Scf00329.g15592 Scf00011.g1743 Scf00036.g4371 Scf00192.g12054 Scf00419.g17348 Scf00008.g1456 Scf00048.g5301 Scf00392.g16836 Scf00304.g15093 Scf00606.g20018 Scf00121.g9494 Scf00573.g19629 Scf00087.g7763 Scf00058.g6069 Scf00406.g17116 Scf00407.g17144 Scf00520.g18970 Scf00343.g15891 Scf00008.g1415
Scf00254.g13884 Scf00200.g12327 Scf00028.g3528 Scf00077.g7184 Scf00295.g14893 Scf00087.g7741 Scf00082.g7450 Scf00570.g19585 Scf00040.g4652 Scf00091.g7976 Scf00262.g14081 Scf01082.g23623 Scf00895.g22561 Scf00190.g11977 Scf00080.g7371 Scf00169.g11370 Scf00034.g4109 Scf00145.g10428 Scf00039.g4569 Scf00041.g4732 Scf00055.g5837 Scf00400.g17017 Scf00126.g9731 Scf00723.g21150 Scf00056.g5884
Scf00001.g270 Scf00543.g19259 Scf00476.g18287 Scf00593.g19873 Scf00197.g12233 Scf00340.g15836 Scf00167.g11293 Scf00115.g9183 Scf00042.g4798 Scf00167.g11294 Scf00052.g5629 Scf00199.g12303 Scf00024.g3221 Scf00964.g22998 Scf00120.g9469 Scf00731.g21235 Scf00034.g4110 Scf00204.g12487 Scf00282.g14590 Scf00954.g22935 Scf00022.g3011 Scf00199.g12304 Scf00110.g8943 Scf00115.g9193 Scf00163.g11156
Scf00013.g2032 Scf00060.g6187 Scf00568.g19557 Scf00173.g11494 Scf00157.g10922 Scf00157.g10921 Scf00787.g21758 Scf00762.g21519 Scf00425.g17452 Scf01040.g23415 Scf00015.g2169 Scf00029.g3679 Scf00014.g2076 Scf00494.g18596 Scf00190.g12005 Scf00088.g7787 Scf00049.g5396 Scf00237.g13487 Scf00706.g20994 Scf00105.g8746 Scf00769.g21589 Scf01297.g24434 Scf00205.g12512 Scf00598.g19923 Scf00207.g12584
Scf00207.g12563 Scf00097.g8294 Scf00061.g6269 Scf00735.g21282 Scf00445.g17810 Scf00262.g14071 Scf00033.g4033 Scf00102.g8567 Scf00503.g18716 Scf00056.g5903 Scf00378.g16599 Scf00244.g13640 Scf00118.g9357 Scf00706.g20995 Scf00710.g21036 Scf00257.g13948 Scf00248.g13741 Scf00038.g4493 Scf00196.g12188 Scf00080.g7335 Scf00892.g22534 Scf00053.g5697 Scf00039.g4575 Scf00260.g14034 Scf00434.g17607
Scf00265.g14149 Scf00260.g14024 Scf00560.g19458 Scf00541.g19240 Scf00329.g15591 Scf00034.g4191 Scf00031.g3896 Scf00329.g15597 Scf00480.g18342 Scf00974.g23054 Scf00022.g2991 Scf00024.g3209 Scf00041.g4733 Scf00513.g18859 Scf00262.g14082 Scf00030.g3819 Scf00007.g1216 Scf00230.g13265 Scf00001.g34 Scf00101.g8509 Scf00015.g2220 Scf00204.g12488 Scf00082.g7455 Scf00230.g13266 Scf00218.g12952
Scf00099.g8401 Scf00131.g9953 Scf00279.g14504 Scf00082.g7456 Scf01012.g23253 Scf01296.g24431 Scf00381.g16660 Scf00192.g12065 Scf00124.g9630 Scf00153.g10757 Scf00031.g3895 Scf00012.g1831 Scf00112.g9033 Scf00485.g18445 Scf00069.g6763 Scf00024.g3208 Scf00392.g16846 Scf00198.g12266 Scf00406.g17119 Scf00397.g16957 Scf00020.g2753 Scf00838.g22135 Scf01263.g24345 Scf00087.g7776 Scf00641.g20361
Scf00018.g2548 Scf00378.g16600 Scf00195.g12153 Scf00541.g19239 Scf00336.g15748 Scf00124.g9648 Scf00188.g11930 Scf00523.g19002 Scf00013.g2043 Scf00010.g1655 Scf00052.g5628 Scf00895.g22562 Scf00257.g13947 Scf00207.g12583 Scf00194.g12108 Scf00002.g477 Scf00080.g7373 Scf00838.g22134 Scf00017.g2462 Scf00203.g12439 Scf00118.g9349 Scf01002.g23198 Scf00116.g9263 Scf00101.g8503 Scf00153.g10750
Scf00313.g15260 Scf00941.g22843 Scf00003.g729 Scf00031.g3939 Scf01300.g24439 Scf00445.g17808 Scf01317.g24494 Scf00571.g19603 Scf00557.g19431 Scf00435.g17631 Scf00053.g5700 Scf00516.g18913 Scf00915.g22696 Scf00040.g4657 Scf00131.g9954 Scf00901.g22602 Scf00435.g17629 Scf00102.g8578 Scf00385.g16726 Scf00643.g20396 Scf00094.g8169 Scf00140.g10260 Scf00024.g3214 Scf00311.g15228 Scf00048.g5321
Scf00907.g22641 Scf00169.g11363 Scf00858.g22298 Scf00008.g1434 Scf00489.g18529 Scf00124.g9662 Scf00089.g7872 Scf00120.g9470 Scf00499.g18656 Scf00034.g4190 Scf00190.g12004 Scf00005.g1009 Scf00218.g12916 Scf00056.g5937 Scf01191.g24108 Scf00331.g15647 Scf00979.g23083 Scf00121.g9493

Targets with a motif in a conserved element (863):
Scf00001.g105, Scf00001.g125, Scf00001.g133, Scf00001.g139, Scf00001.g155, Scf00001.g226, Scf00001.g240, Scf00001.g244, Scf00001.g300, Scf00001.g324, Scf00001.g339, Scf00001.g347, Scf00001.g5, Scf00001.g55, Scf00001.g60, Scf00001.g61, Scf00001.g62, Scf00001.g72, Scf00001.g95, Scf00002.g445, Scf00002.g457, Scf00002.g465, Scf00002.g467, Scf00003.g608, Scf00003.g634,
Scf00003.g648, Scf00003.g667, Scf00003.g679, Scf00003.g708, Scf00003.g718, Scf00004.g745, Scf00004.g798, Scf00004.g799, Scf00004.g800, Scf00004.g831, Scf00004.g833, Scf00004.g834, Scf00004.g849, Scf00004.g860, Scf00004.g868, Scf00004.g878, Scf00004.g879, Scf00005.g1004, Scf00005.g1006, Scf00005.g1052, Scf00005.g1053, Scf00005.g935, Scf00005.g950, Scf00005.g997, Scf00005.g998,
Scf00006.g1067, Scf00006.g1106, Scf00006.g1151, Scf00006.g1153, Scf00006.g1171, Scf00006.g1200, Scf00007.g1212, Scf00007.g1213, Scf00007.g1214, Scf00007.g1224, Scf00007.g1225, Scf00007.g1230, Scf00007.g1260, Scf00007.g1290, Scf00008.g1385, Scf00008.g1391, Scf00008.g1404, Scf00008.g1405, Scf00009.g1512, Scf00009.g1582, Scf00010.g1595, Scf00010.g1630, Scf00010.g1661, Scf00010.g1680, Scf00010.g1681,
Scf00011.g1710, Scf00011.g1816, Scf00012.g1822, Scf00012.g1851, Scf00012.g1853, Scf00012.g1862, Scf00012.g1869, Scf00012.g1873, Scf00012.g1912, Scf00013.g1952, Scf00013.g1970, Scf00013.g1990, Scf00014.g2077, Scf00014.g2096, Scf00014.g2097, Scf00014.g2142, Scf00014.g2147, Scf00015.g2155, Scf00015.g2158, Scf00015.g2190, Scf00016.g2293, Scf00016.g2298, Scf00016.g2303, Scf00016.g2323, Scf00016.g2326,
Scf00016.g2386, Scf00017.g2419, Scf00017.g2420, Scf00017.g2441, Scf00017.g2450, Scf00017.g2459, Scf00017.g2483, Scf00017.g2491, Scf00018.g2576, Scf00018.g2582, Scf00018.g2589, Scf00018.g2591, Scf00018.g2592, Scf00018.g2605, Scf00018.g2635, Scf00018.g2636, Scf00019.g2642, Scf00019.g2652, Scf00019.g2668, Scf00019.g2669, Scf00019.g2688, Scf00019.g2689, Scf00019.g2705, Scf00019.g2706, Scf00019.g2709,
Scf00019.g2747, Scf00020.g2768, Scf00020.g2772, Scf00020.g2795, Scf00020.g2847, Scf00021.g2864, Scf00021.g2925, Scf00021.g2926, Scf00021.g2954, Scf00021.g2960, Scf00021.g2962, Scf00022.g3041, Scf00023.g3092, Scf00023.g3103, Scf00023.g3104, Scf00023.g3124, Scf00023.g3141, Scf00023.g3158, Scf00023.g3164, Scf00024.g3186, Scf00024.g3237, Scf00025.g3278, Scf00025.g3285, Scf00025.g3314, Scf00026.g3340,
Scf00026.g3356, Scf00027.g3451, Scf00027.g3472, Scf00027.g3518, Scf00028.g3524, Scf00028.g3530, Scf00028.g3537, Scf00028.g3541, Scf00028.g3542, Scf00028.g3549, Scf00028.g3561, Scf00028.g3564, Scf00028.g3565, Scf00028.g3572, Scf00028.g3573, Scf00028.g3576, Scf00028.g3624, Scf00029.g3643, Scf00029.g3646, Scf00029.g3663, Scf00029.g3697, Scf00030.g3782, Scf00030.g3798, Scf00030.g3799, Scf00030.g3800,
Scf00030.g3801, Scf00031.g3874, Scf00031.g3913, Scf00031.g3923, Scf00032.g3943, Scf00032.g3960, Scf00032.g4014, Scf00033.g4044, Scf00033.g4045, Scf00033.g4072, Scf00033.g4079, Scf00034.g4174, Scf00035.g4195, Scf00035.g4268, Scf00035.g4269, Scf00035.g4276, Scf00035.g4277, Scf00036.g4346, Scf00036.g4347, Scf00036.g4348, Scf00036.g4354, Scf00037.g4406, Scf00037.g4407, Scf00037.g4412, Scf00037.g4424,
Scf00040.g4625, Scf00040.g4629, Scf00040.g4635, Scf00040.g4642, Scf00040.g4648, Scf00040.g4661, Scf00040.g4688, Scf00041.g4714, Scf00041.g4715, Scf00042.g4796, Scf00042.g4801, Scf00042.g4802, Scf00042.g4804, Scf00042.g4806, Scf00042.g4829, Scf00042.g4839, Scf00042.g4860, Scf00042.g4861, Scf00042.g4867, Scf00043.g4897, Scf00043.g4899, Scf00043.g4937, Scf00043.g4963, Scf00044.g4986, Scf00044.g4993,
Scf00044.g5017, Scf00044.g5029, Scf00044.g5030, Scf00044.g5042, Scf00045.g5050, Scf00045.g5071, Scf00045.g5083, Scf00045.g5110, Scf00046.g5143, Scf00046.g5200, Scf00046.g5201, Scf00048.g5324, Scf00049.g5382, Scf00049.g5393, Scf00049.g5397, Scf00050.g5457, Scf00050.g5468, Scf00050.g5490, Scf00051.g5505, Scf00051.g5541, Scf00051.g5564, Scf00052.g5581, Scf00052.g5631, Scf00053.g5707, Scf00053.g5708,
Scf00053.g5713, Scf00054.g5752, Scf00054.g5754, Scf00055.g5823, Scf00056.g5868, Scf00056.g5904, Scf00056.g5905, Scf00056.g5911, Scf00056.g5942, Scf00056.g5945, Scf00057.g5974, Scf00057.g5975, Scf00059.g6121, Scf00059.g6143, Scf00060.g6151, Scf00060.g6152, Scf00060.g6176, Scf00060.g6177, Scf00060.g6198, Scf00061.g6222, Scf00061.g6251, Scf00061.g6252, Scf00062.g6286, Scf00062.g6290, Scf00062.g6326,
Scf00062.g6329, Scf00063.g6352, Scf00063.g6383, Scf00064.g6434, Scf00065.g6491, Scf00066.g6533, Scf00067.g6613, Scf00068.g6655, Scf00068.g6662, Scf00068.g6666, Scf00068.g6667, Scf00068.g6674, Scf00068.g6694, Scf00069.g6754, Scf00069.g6760, Scf00072.g6888, Scf00073.g6922, Scf00073.g6937, Scf00073.g6944, Scf00074.g7008, Scf00074.g7020, Scf00077.g7156, Scf00077.g7158, Scf00077.g7166, Scf00077.g7173,
Scf00077.g7185, Scf00077.g7186, Scf00078.g7195, Scf00078.g7226, Scf00078.g7252, Scf00078.g7256, Scf00078.g7259, Scf00079.g7274, Scf00079.g7301, Scf00079.g7302, Scf00079.g7303, Scf00080.g7323, Scf00080.g7351, Scf00082.g7470, Scf00082.g7481, Scf00082.g7487, Scf00082.g7492, Scf00082.g7511, Scf00083.g7568, Scf00084.g7634, Scf00086.g7686, Scf00087.g7744, Scf00087.g7748, Scf00088.g7789, Scf00088.g7799,
Scf00088.g7828, Scf00088.g7834, Scf00089.g7880, Scf00090.g7897, Scf00090.g7904, Scf00090.g7954, Scf00091.g7972, Scf00091.g7973, Scf00094.g8129, Scf00094.g8144, Scf00094.g8175, Scf00094.g8176, Scf00095.g8184, Scf00096.g8247, Scf00096.g8284, Scf00097.g8314, Scf00098.g8369, Scf00098.g8380, Scf00098.g8390, Scf00098.g8391, Scf00099.g8403, Scf00100.g8440, Scf00102.g8583, Scf00103.g8620, Scf00104.g8675,
Scf00104.g8683, Scf00105.g8692, Scf00105.g8693, Scf00105.g8716, Scf00107.g8795, Scf00107.g8818, Scf00108.g8838, Scf00108.g8843, Scf00108.g8851, Scf00108.g8852, Scf00108.g8869, Scf00110.g8921, Scf00110.g8947, Scf00111.g9027, Scf00112.g9077, Scf00112.g9083, Scf00113.g9092, Scf00113.g9096, Scf00113.g9134, Scf00115.g9170, Scf00115.g9192, Scf00116.g9260, Scf00116.g9271, Scf00116.g9274, Scf00117.g9286,
Scf00117.g9288, Scf00117.g9310, Scf00117.g9319, Scf00117.g9320, Scf00118.g9335, Scf00120.g9468, Scf00121.g9489, Scf00121.g9499, Scf00121.g9514, Scf00122.g9528, Scf00122.g9540, Scf00122.g9541, Scf00122.g9543, Scf00123.g9570, Scf00123.g9571, Scf00123.g9586, Scf00124.g9640, Scf00125.g9676, Scf00126.g9720, Scf00126.g9723, Scf00126.g9729, Scf00127.g9778, Scf00127.g9800, Scf00129.g9851, Scf00129.g9869,
Scf00130.g9889, Scf00130.g9890, Scf00132.g9961, Scf00132.g9974, Scf00132.g9978, Scf00133.g10020, Scf00133.g10021, Scf00133.g10041, Scf00133.g10042, Scf00133.g10054, Scf00134.g10079, Scf00134.g10080, Scf00134.g10088, Scf00134.g10094, Scf00138.g10177, Scf00138.g10209, Scf00139.g10224, Scf00145.g10446, Scf00145.g10447, Scf00145.g10455, Scf00146.g10479, Scf00146.g10480, Scf00146.g10481, Scf00146.g10489, Scf00147.g10514,
Scf00148.g10578, Scf00149.g10603, Scf00150.g10654, Scf00153.g10753, Scf00153.g10768, Scf00153.g10772, Scf00156.g10878, Scf00157.g10892, Scf00158.g10948, Scf00159.g10972, Scf00160.g11038, Scf00160.g11054, Scf00161.g11089, Scf00161.g11090, Scf00161.g11092, Scf00162.g11119, Scf00162.g11120, Scf00164.g11217, Scf00164.g11218, Scf00165.g11240, Scf00167.g11295, Scf00168.g11330, Scf00169.g11365, Scf00169.g11374, Scf00169.g11386,
Scf00170.g11398, Scf00170.g11401, Scf00170.g11403, Scf00170.g11419, Scf00170.g11427, Scf00173.g11479, Scf00173.g11509, Scf00180.g11700, Scf00182.g11730, Scf00184.g11793, Scf00185.g11827, Scf00185.g11829, Scf00186.g11840, Scf00190.g11987, Scf00191.g12020, Scf00191.g12029, Scf00192.g12049, Scf00194.g12124, Scf00196.g12176, Scf00196.g12180, Scf00196.g12181, Scf00196.g12186, Scf00196.g12195, Scf00197.g12237, Scf00197.g12251,
Scf00198.g12255, Scf00198.g12282, Scf00199.g12294, Scf00199.g12296, Scf00199.g12301, Scf00199.g12311, Scf00199.g12320, Scf00200.g12355, Scf00202.g12409, Scf00202.g12415, Scf00204.g12473, Scf00204.g12481, Scf00204.g12482, Scf00206.g12548, Scf00206.g12549, Scf00207.g12573, Scf00207.g12580, Scf00207.g12581, Scf00208.g12602, Scf00208.g12607, Scf00210.g12673, Scf00211.g12679, Scf00211.g12689, Scf00213.g12755, Scf00213.g12756,
Scf00213.g12768, Scf00213.g12779, Scf00217.g12884, Scf00218.g12937, Scf00220.g12993, Scf00221.g13015, Scf00221.g13016, Scf00222.g13037, Scf00222.g13047, Scf00222.g13048, Scf00224.g13079, Scf00226.g13157, Scf00226.g13158, Scf00227.g13192, Scf00229.g13238, Scf00229.g13241, Scf00229.g13246, Scf00229.g13253, Scf00230.g13286, Scf00233.g13365, Scf00234.g13396, Scf00237.g13477, Scf00237.g13480, Scf00238.g13516, Scf00239.g13526,
Scf00239.g13527, Scf00242.g13595, Scf00242.g13596, Scf00242.g13603, Scf00244.g13641, Scf00246.g13696, Scf00246.g13697, Scf00247.g13711, Scf00250.g13771, Scf00253.g13863, Scf00262.g14096, Scf00264.g14121, Scf00264.g14133, Scf00266.g14165, Scf00266.g14170, Scf00267.g14192, Scf00268.g14222, Scf00270.g14274, Scf00271.g14302, Scf00271.g14314, Scf00274.g14371, Scf00274.g14377, Scf00275.g14388, Scf00277.g14456, Scf00282.g14593,
Scf00283.g14624, Scf00287.g14714, Scf00287.g14715, Scf00288.g14717, Scf00288.g14722, Scf00288.g14740, Scf00291.g14795, Scf00293.g14814, Scf00293.g14830, Scf00294.g14852, Scf00295.g14873, Scf00296.g14907, Scf00297.g14947, Scf00297.g14948, Scf00297.g14957, Scf00300.g15009, Scf00302.g15042, Scf00302.g15043, Scf00302.g15048, Scf00303.g15068, Scf00306.g15147, Scf00306.g15158, Scf00309.g15199, Scf00313.g15251, Scf00321.g15418,
Scf00321.g15426, Scf00322.g15445, Scf00323.g15458, Scf00323.g15459, Scf00324.g15495, Scf00325.g15520, Scf00328.g15566, Scf00331.g15637, Scf00331.g15640, Scf00333.g15670, Scf00334.g15689, Scf00334.g15694, Scf00336.g15733, Scf00336.g15734, Scf00336.g15751, Scf00337.g15759, Scf00340.g15817, Scf00340.g15824, Scf00340.g15825, Scf00341.g15863, Scf00342.g15873, Scf00343.g15883, Scf00343.g15884, Scf00343.g15889, Scf00344.g15904,
Scf00345.g15920, Scf00349.g16003, Scf00351.g16049, Scf00353.g16110, Scf00353.g16111, Scf00353.g16112, Scf00353.g16116, Scf00355.g16144, Scf00355.g16154, Scf00361.g16265, Scf00362.g16286, Scf00365.g16337, Scf00366.g16351, Scf00368.g16409, Scf00368.g16410, Scf00371.g16451, Scf00371.g16456, Scf00374.g16503, Scf00376.g16533, Scf00382.g16684, Scf00382.g16685, Scf00387.g16753, Scf00387.g16759, Scf00389.g16789, Scf00389.g16796,
Scf00390.g16809, Scf00390.g16812, Scf00393.g16873, Scf00394.g16890, Scf00397.g16950, Scf00400.g16997, Scf00400.g17021, Scf00401.g17034, Scf00405.g17108, Scf00405.g17109, Scf00407.g17128, Scf00409.g17171, Scf00410.g17185, Scf00410.g17186, Scf00411.g17208, Scf00417.g17313, Scf00417.g17326, Scf00419.g17359, Scf00422.g17395, Scf00422.g17410, Scf00425.g17446, Scf00425.g17450, Scf00427.g17471, Scf00430.g17536, Scf00431.g17549,
Scf00434.g17608, Scf00438.g17679, Scf00441.g17726, Scf00441.g17736, Scf00441.g17737, Scf00444.g17794, Scf00444.g17795, Scf00444.g17796, Scf00448.g17857, Scf00448.g17858, Scf00450.g17893, Scf00453.g17931, Scf00453.g17939, Scf00453.g17944, Scf00454.g17951, Scf00454.g17952, Scf00456.g17998, Scf00468.g18180, Scf00469.g18183, Scf00472.g18225, Scf00472.g18229, Scf00474.g18263, Scf00474.g18266, Scf00475.g18275, Scf00477.g18295,
Scf00479.g18319, Scf00481.g18351, Scf00485.g18441, Scf00486.g18459, Scf00487.g18473, Scf00488.g18500, Scf00488.g18503, Scf00488.g18504, Scf00488.g18505, Scf00488.g18510, Scf00488.g18511, Scf00489.g18516, Scf00489.g18532, Scf00493.g18575, Scf00503.g18708, Scf00506.g18754, Scf00512.g18838, Scf00513.g18862, Scf00514.g18874, Scf00518.g18945, Scf00521.g18984, Scf00522.g18995, Scf00529.g19058, Scf00530.g19078, Scf00531.g19087,
Scf00535.g19141, Scf00535.g19142, Scf00536.g19164, Scf00540.g19212, Scf00540.g19213, Scf00543.g19268, Scf00545.g19286, Scf00545.g19287, Scf00553.g19382, Scf00562.g19477, Scf00563.g19489, Scf00563.g19493, Scf00563.g19494, Scf00564.g19513, Scf00570.g19581, Scf00577.g19683, Scf00577.g19688, Scf00577.g19694, Scf00581.g19733, Scf00583.g19761, Scf00586.g19791, Scf00586.g19796, Scf00590.g19841, Scf00590.g19842, Scf00594.g19880,
Scf00596.g19891, Scf00601.g19955, Scf00601.g19956, Scf00603.g19985, Scf00606.g20020, Scf00608.g20047, Scf00611.g20073, Scf00611.g20074, Scf00619.g20139, Scf00624.g20184, Scf00624.g20187, Scf00632.g20272, Scf00633.g20281, Scf00638.g20329, Scf00642.g20382, Scf00648.g20446, Scf00649.g20451, Scf00656.g20532, Scf00657.g20536, Scf00661.g20575, Scf00661.g20580, Scf00661.g20583, Scf00667.g20635, Scf00668.g20650, Scf00678.g20740,
Scf00687.g20807, Scf00690.g20840, Scf00693.g20863, Scf00694.g20881, Scf00696.g20896, Scf00696.g20897, Scf00696.g20898, Scf00701.g20946, Scf00702.g20968, Scf00706.g21002, Scf00709.g21023, Scf00711.g21047, Scf00715.g21069, Scf00720.g21128, Scf00721.g21134, Scf00727.g21194, Scf00728.g21205, Scf00728.g21206, Scf00728.g21208, Scf00728.g21209, Scf00728.g21211, Scf00733.g21257, Scf00742.g21338, Scf00742.g21339, Scf00744.g21362,
Scf00744.g21363, Scf00749.g21400, Scf00750.g21412, Scf00761.g21512, Scf00766.g21561, Scf00767.g21577, Scf00773.g21634, Scf00781.g21699, Scf00783.g21723, Scf00789.g21780, Scf00789.g21781, Scf00793.g21810, Scf00802.g21891, Scf00803.g21898, Scf00805.g21914, Scf00818.g22006, Scf00828.g22075, Scf00828.g22076, Scf00837.g22123, Scf00837.g22128, Scf00837.g22129, Scf00840.g22158, Scf00848.g22231, Scf00848.g22232, Scf00862.g22319,
Scf00865.g22349, Scf00877.g22427, Scf00886.g22491, Scf00892.g22541, Scf00896.g22568, Scf00897.g22582, Scf00904.g22621, Scf00906.g22631, Scf00906.g22632, Scf00907.g22640, Scf00909.g22649, Scf00910.g22656, Scf00921.g22739, Scf00924.g22751, Scf00924.g22759, Scf00927.g22771, Scf00941.g22844, Scf00946.g22875, Scf00949.g22896, Scf00954.g22933, Scf00954.g22934, Scf00956.g22948, Scf00956.g22949, Scf00968.g23025, Scf00976.g23068,
Scf00987.g23131, Scf00989.g23145, Scf00990.g23155, Scf01003.g23206, Scf01027.g23343, Scf01031.g23364, Scf01035.g23391, Scf01039.g23407, Scf01045.g23439, Scf01047.g23446, Scf01048.g23448, Scf01048.g23455, Scf01049.g23462, Scf01054.g23483, Scf01082.g23627, Scf01084.g23641, Scf01089.g23668, Scf01089.g23670, Scf01099.g23712, Scf01099.g23713, Scf01144.g23922, Scf01153.g23967, Scf01154.g23970, Scf01160.g23998, Scf01166.g24017,
Scf01166.g24018, Scf01181.g24068, Scf01183.g24072, Scf01205.g24156, Scf01222.g24216, Scf01230.g24240, Scf01237.g24266, Scf01246.g24289, Scf01265.g24353, Scf01276.g24382, Scf01281.g24399, Scf01296.g24430, Scf01306.g24463
